AGORA2 Actinomyces gerencseriae DSM 6844: Pentose phosphate pathway
Organism: Actinomyces gerencseriae DSM 6844
18 reactions and 22 genes.

1. Deoxyribokinase, EC 2.7.1.15
   ATP + 2-deoxy-D-ribose => 2-deoxy-D-ribose 5-phosphate(2-) + ADP + proton  (cytosol)
   Genes: G448_RS0106555

2. D-Glucono-1,5-lactone lactonohydrolase, EC 3.1.1.17
   Gluconolactone + Water <=> D-gluconate + proton  (cytosol)
   Genes: G448_RS0103630

3. gluconokinase, EC 2.7.1.12
   ATP + D-gluconate => 6-Phospho-D-gluconate + ADP + proton  (cytosol)
   Genes: G448_RS0113100

4. Phosphogluconate Dehydrogenase, EC 1.1.1.351, 1.1.1.44
   6-Phospho-D-gluconate + Nicotinamide adenine dinucleotide phosphate => Carbon dioxide + Nicotinamide adenine dinucleotide phosphate - reduced + D-ribulose 5-phosphate(2-)  (cytosol)
   Genes: G448_RS0104460

5. Ribulose 5-Phosphate 3-Epimerase, EC 5.1.3.1
   D-ribulose 5-phosphate(2-) <=> D-xylulose 5-phosphate(2-)  (cytosol)
   Genes: G448_RS0104225

6. Transketolase, EC 2.2.1.1
   alpha-D-Ribose 5-phosphate + D-xylulose 5-phosphate(2-) <=> Glyceraldehyde 3-phosphate + Sedoheptulose 7-phosphate  (cytosol)
   Genes: G448_RS0111475 or (G448_RS0112130 or G448_RS0111375) or (G448_RS0111380 or G448_RS0112135)

7. Transaldolase, EC 2.2.1.2
   Glyceraldehyde 3-phosphate + Sedoheptulose 7-phosphate <=> D-Erythrose 4-phosphate + D-Fructose 6-phosphate  (cytosol)
   Genes: G448_RS0102000 or G448_RS0109745

8. Sedoheptulose 1,7-bisphosphate D-glyceraldehyde-3-phosphate-lyase, EC 4.1.2.13
   Sedoheptulose 1,7-bisphosphate <=> Dihydroxyacetone phosphate + D-Erythrose 4-phosphate  (cytosol)
   Genes: (G448_RS0106815 or G448_RS0113490) or (G448_RS0108235 or G448_RS0109180)

9. Transketolase, EC 2.2.1.1
   D-Erythrose 4-phosphate + D-xylulose 5-phosphate(2-) <=> D-Fructose 6-phosphate + Glyceraldehyde 3-phosphate  (cytosol)
   Genes: G448_RS0111475 or (G448_RS0112130 or G448_RS0111375) or (G448_RS0111380 or G448_RS0112135)

10. ATPSedoheptulose 7-phosphate 1-phosphotransferase, EC 2.7.1.11
   ATP + Sedoheptulose 7-phosphate => ADP + proton + Sedoheptulose 1,7-bisphosphate  (cytosol)
   Genes: G448_RS0104375

11. Ribose-5-Phosphate Isomerase, EC 5.3.1.6
   alpha-D-Ribose 5-phosphate <=> D-ribulose 5-phosphate(2-)  (cytosol)
   Genes: G448_RS0100420

12. phosphogluconate dehydrogenase, NAD-dependent
   6-Phospho-D-gluconate + Nicotinamide adenine dinucleotide => Carbon dioxide + Nicotinamide adenine dinucleotide - reduced + D-ribulose 5-phosphate(2-)  (cytosol)
   Genes: G448_RS0104460

13. beta-D-Glucose-6-phosphateNADP+ 1-oxoreductase, EC 1.1.1.49
   beta-D-glucose 6-phosphate + Nicotinamide adenine dinucleotide phosphate <=> 6-phospho-D-glucono-1,5-lactone + proton + Nicotinamide adenine dinucleotide phosphate - reduced  (cytosol)
   Genes: G448_RS0104465

14. 6-Phosphogluconolactonase, EC 3.1.1.31
   6-phospho-D-glucono-1,5-lactone + Water => 6-Phospho-D-gluconate + proton  (cytosol)
   Genes: G448_RS0104475

15. glucose 6-phosphate dehydrogenase
   D-Glucose 6-phosphate + Nicotinamide adenine dinucleotide phosphate => 6-phospho-D-glucono-1,5-lactone + proton + Nicotinamide adenine dinucleotide phosphate - reduced  (cytosol)
   Genes: G448_RS0104465

16. Ribokinase, EC 2.7.1.15
   ATP + D-ribose => ADP + proton + alpha-D-Ribose 5-phosphate  (cytosol)
   Genes: G448_RS0106555

17. Phosphoribosylpyrophosphate Synthetase, EC 2.7.6.1
   ATP + alpha-D-Ribose 5-phosphate <=> AMP + proton + 5-Phospho-alpha-D-ribose 1-diphosphate  (cytosol)
   Genes: G448_RS0102980

18. Xylulokinase, EC 2.7.1.17
   ATP + D-xylulose => ADP + proton + D-xylulose 5-phosphate(2-)  (cytosol)
   Genes: G448_RS0111420

Genes: G448_RS0106555, G448_RS0106815, G448_RS0113490, G448_RS0108235, G448_RS0109180, G448_RS0103630, G448_RS0104465, G448_RS0104460, G448_RS0113100, G448_RS0104375, G448_RS0104475, G448_RS0102980, G448_RS0104225, G448_RS0100420, G448_RS0102000, G448_RS0109745, G448_RS0111475, G448_RS0112130, G448_RS0111375, G448_RS0111380, G448_RS0112135, G448_RS0111420